Organism: Rugamonas brunnea. Proteins placed by automatic annotation (unreviewed entries).

Sub-pathway: protoheme from protoporphyrin-IX
Step 1 of 1: protoporphyrin ferrochelatase (EC 4.98.1.1); coproporphyrin ferrochelatase (EC 4.99.1.9). Genes: hemH (H3H37_18830, A0A7W2ID83)
  heme b + 2 H(+) = protoporphyrin IX + Fe(2+) [RHEA:22584]
  Fe-coproporphyrin III + 2 H(+) = coproporphyrin III + Fe(2+) [RHEA:49572]

Not placed at a step:
Other members. Genes: H3H37_02655 (A0A7W2ENW3)

Pathway: protoheme biosynthesis (porphyrin-containing compound metabolism) in Rugamonas brunnea.
